L-tryptophan biosynthesis in Sphaerotilus mobilis

Class: Amino-acid biosynthesis. Proteins placed by automatic annotation (unreviewed entries).

Sub-pathway: L-tryptophan from chorismate
Step 1 of 5: anthranilate synthase (EC 4.1.3.27). Genes: trpE (EV685_2077, A0A4Q7LJ38)
  chorismate + L-glutamine = anthranilate + pyruvate + L-glutamate + H(+) [RHEA:21732]
Step 2 of 5: anthranilate phosphoribosyltransferase (EC 2.4.2.18). Genes: trpD (EV685_2074, A0A4Q7LKB5)
  N-(5-phospho-beta-D-ribosyl)anthranilate + diphosphate = 5-phospho-alpha-D-ribose 1-diphosphate + anthranilate [RHEA:11768]
Step 3 of 5: phosphoribosylanthranilate isomerase (EC 5.3.1.24). Genes: trpF (EV685_0596, A0A4Q7LVF8)
  N-(5-phospho-beta-D-ribosyl)anthranilate = 1-(2-carboxyphenylamino)-1-deoxy-D-ribulose 5-phosphate [RHEA:21540]
Step 4 of 5: indole-3-glycerol-phosphate synthase (EC 4.1.1.48). Genes: trpC (EV685_2073, A0A4Q7LKC8)
  1-(2-carboxyphenylamino)-1-deoxy-D-ribulose 5-phosphate + H(+) = (1S,2R)-1-C-(indol-3-yl)glycerol 3-phosphate + CO2 + H2O [RHEA:23476]
Step 5 of 5: tryptophan synthase (EC 4.2.1.20). Genes: trpB (EV685_3637, A0A4Q7LDQ9), trpA (EV685_0594, A0A4Q7LTH4), trpB (EV685_0595, A0A4Q7LTL2)
  (1S,2R)-1-C-(indol-3-yl)glycerol 3-phosphate + L-serine = D-glyceraldehyde 3-phosphate + L-tryptophan + H2O [RHEA:10532]
